# RNA processing > pre-mRNA splicing > spliceosome assembly and disassembly > Intron-Lariat Spliceosome (ILS) complex

Organism: Selaginella moellendorffii
Source: MapMan bin assignment (PLAZA 5.0)

RNA processing > pre-mRNA splicing > spliceosome assembly and disassembly > Intron-Lariat Spliceosome (ILS) complex > component ILP1 (1):
SMO259G0010

RNA processing > pre-mRNA splicing > spliceosome assembly and disassembly > Intron-Lariat Spliceosome (ILS) complex > component STIPL (1):
SMO165G0034

Identifier: 16.2.7.3
Parent bin: RNA processing > pre-mRNA splicing > spliceosome assembly and disassembly
Child terms with annotated genes: RNA processing > pre-mRNA splicing > spliceosome assembly and disassembly > Intron-Lariat Spliceosome (ILS) complex > component ILP1 (1); RNA processing > pre-mRNA splicing > spliceosome assembly and disassembly > Intron-Lariat Spliceosome (ILS) complex > component STIPL (1)
